Lachancea_thermotolerans (Yeast-Species-GEMs, models): Mitophagy - yeast
Organism: Lachancea thermotolerans
16 reactions and 1 gene.

1. PI 4-P 5-kinase (1-16:0, 2-16:1), nucleus, EC 2.7.1.68
   ATP + 1-phosphatidyl-1D-myo-inositol 4-phosphate (1-16:0, 2-16:1) → ADP + H+ + 1-phosphatidyl-1D-myo-inositol 4,5-bisphosphate (1-16:0, 2-16:1)  (nucleus)
   Genes: MSS4

2. PI 4-P 5-kinase (1-16:1, 2-16:1), nucleus, EC 2.7.1.68
   ATP + 1-phosphatidyl-1D-myo-inositol 4-phosphate (1-16:1, 2-16:1) → ADP + H+ + 1-phosphatidyl-1D-myo-inositol 4,5-bisphosphate (1-16:1, 2-16:1)  (nucleus)
   Genes: MSS4

3. PI 4-P 5-kinase (1-18:0, 2-16:1), nucleus, EC 2.7.1.68
   ATP + 1-phosphatidyl-1D-myo-inositol 4-phosphate (1-18:0, 2-16:1) → ADP + H+ + 1-phosphatidyl-1D-myo-inositol 4,5-bisphosphate (1-18:0, 2-16:1)  (nucleus)
   Genes: MSS4

4. PI 4-P 5-kinase (1-18:1, 2-16:1), nucleus, EC 2.7.1.68
   ATP + 1-phosphatidyl-1D-myo-inositol 4-phosphate (1-18:1, 2-16:1) → ADP + H+ + 1-phosphatidyl-1D-myo-inositol 4,5-bisphosphate (1-18:1, 2-16:1)  (nucleus)
   Genes: MSS4

5. PI 4-P 5-kinase (1-16:0, 2-18:1), nucleus, EC 2.7.1.68
   ATP + 1-phosphatidyl-1D-myo-inositol 4-phosphate (1-16:0, 2-18:1) → ADP + H+ + 1-phosphatidyl-1D-myo-inositol 4,5-bisphosphate (1-16:0, 2-18:1)  (nucleus)
   Genes: MSS4

6. PI 4-P 5-kinase (1-16:1, 2-18:1), nucleus, EC 2.7.1.68
   ATP + 1-phosphatidyl-1D-myo-inositol 4-phosphate (1-16:1, 2-18:1) → ADP + H+ + 1-phosphatidyl-1D-myo-inositol 4,5-bisphosphate (1-16:1, 2-18:1)  (nucleus)
   Genes: MSS4

7. PI 4-P 5-kinase (1-18:0, 2-18:1), nucleus, EC 2.7.1.68
   ATP + 1-phosphatidyl-1D-myo-inositol 4-phosphate (1-18:0, 2-18:1) → ADP + H+ + 1-phosphatidyl-1D-myo-inositol 4,5-bisphosphate (1-18:0, 2-18:1)  (nucleus)
   Genes: MSS4

8. PI 4-P 5-kinase (1-18:1, 2-18:1), nucleus, EC 2.7.1.68
   ATP + 1-phosphatidyl-1D-myo-inositol 4-phosphate (1-18:1, 2-18:1) → ADP + H+ + 1-phosphatidyl-1D-myo-inositol 4,5-bisphosphate (1-18:1, 2-18:1)  (nucleus)
   Genes: MSS4

9. PI 4-P 5-kinase (1-16:0, 2-16:1), cell envelope, EC 2.7.1.68
   ATP + 1-phosphatidyl-1D-myo-inositol 4-phosphate (1-16:0, 2-16:1) → H+ + ADP + 1-phosphatidyl-1D-myo-inositol 4,5-bisphosphate (1-16:0, 2-16:1)  (cell envelope)
   Genes: MSS4

10. PI 4-P 5-kinase (1-16:1, 2-16:1), cell envelope, EC 2.7.1.68
   ATP + 1-phosphatidyl-1D-myo-inositol 4-phosphate (1-16:1, 2-16:1) → H+ + ADP + 1-phosphatidyl-1D-myo-inositol 4,5-bisphosphate (1-16:1, 2-16:1)  (cell envelope)
   Genes: MSS4

11. PI 4-P 5-kinase (1-18:0, 2-16:1), cell envelope, EC 2.7.1.68
   ATP + 1-phosphatidyl-1D-myo-inositol 4-phosphate (1-18:0, 2-16:1) → H+ + ADP + 1-phosphatidyl-1D-myo-inositol 4,5-bisphosphate (1-18:0, 2-16:1)  (cell envelope)
   Genes: MSS4

12. PI 4-P 5-kinase (1-18:1, 2-16:1), cell envelope, EC 2.7.1.68
   ATP + 1-phosphatidyl-1D-myo-inositol 4-phosphate (1-18:1, 2-16:1) → H+ + ADP + 1-phosphatidyl-1D-myo-inositol 4,5-bisphosphate (1-18:1, 2-16:1)  (cell envelope)
   Genes: MSS4

13. PI 4-P 5-kinase (1-16:0, 2-18:1), cell envelope, EC 2.7.1.68
   ATP + 1-phosphatidyl-1D-myo-inositol 4-phosphate (1-16:0, 2-18:1) → H+ + ADP + 1-phosphatidyl-1D-myo-inositol 4,5-bisphosphate (1-16:0, 2-18:1)  (cell envelope)
   Genes: MSS4

14. PI 4-P 5-kinase (1-16:1, 2-18:1), cell envelope, EC 2.7.1.68
   ATP + 1-phosphatidyl-1D-myo-inositol 4-phosphate (1-16:1, 2-18:1) → H+ + ADP + 1-phosphatidyl-1D-myo-inositol 4,5-bisphosphate (1-16:1, 2-18:1)  (cell envelope)
   Genes: MSS4

15. PI 4-P 5-kinase (1-18:0, 2-18:1), cell envelope, EC 2.7.1.68
   ATP + 1-phosphatidyl-1D-myo-inositol 4-phosphate (1-18:0, 2-18:1) → H+ + ADP + 1-phosphatidyl-1D-myo-inositol 4,5-bisphosphate (1-18:0, 2-18:1)  (cell envelope)
   Genes: MSS4

16. PI 4-P 5-kinase (1-18:1, 2-18:1), cell envelope, EC 2.7.1.68
   ATP + 1-phosphatidyl-1D-myo-inositol 4-phosphate (1-18:1, 2-18:1) → H+ + ADP + 1-phosphatidyl-1D-myo-inositol 4,5-bisphosphate (1-18:1, 2-18:1)  (cell envelope)
   Genes: MSS4